131111.13 (emmamglass/PATHGENN): Terpenoid backbone biosynthesis
Organism: Schaalia turicensis
12 reactions and 10 genes.
The model file names no subsystems; reactions are grouped by the subsystem or pathway that their identifiers have in BiGG, VMH, KEGG or MetaCyc, so a group may be only a fragment of its pathway.
Gene identifiers with a prefix, such as soo:FBF35_01315, appear to be sequence matches in KEGG and can belong to other species.

- 2-C-methyl-D-erythritol2-4-cyclodiphosphate + CMP -> 2-phospho-4--cytidine5-diphospho-2-C-methyl-D-erythritol in the cytosol. 2-C-methyl-D-erythritol 2,4-cyclodiphosphate synthase (EC 4.6.1.12), encoded by soo:FBF35_01315.
- 4--cytidine5-diphospho-2-C-methyl-D-erythritol + ATP <-> ADP + H+ + 2-phospho-4--cytidine5-diphospho-2-C-methyl-D-erythritol in the cytosol. Cdp-Me Kinase (EC 2.7.1.148), encoded by soo:FBF35_02635.
- 2-C-methyl-D-erythritol4-phosphate + NADP <-> NADPH + H+ + 1-deoxy-D-xylulose5-phosphate in the cytosol. 1-Deoxy-D-xylulose-5-phosphate isomeroreductase (EC 1.1.1.267), encoded by soo:FBF35_04740.
- 2 H+ + 2-C-methyl-D-erythritol2-4-cyclodiphosphate + 2 Reducedferredoxin <-> H2O + 1-Hydroxy-2-methyl-2-butenyl 4-diphosphate + 2 Oxidizedferredoxin in the cytosol. (E)-4-hydroxy-3-methylbut-2-en-1-yl-diphosphate:oxidized ferredoxin (EC 1.17.7.1), encoded by soo:FBF35_04750.
- 1-Hydroxy-2-methyl-2-butenyl 4-diphosphate + NADH + H+ -> DMAPP + H2O + NAD in the cytosol. (E)-4-hydroxy-3-methylbut-2-en-1-yl diphosphate reductase (EC 1.17.1.2), encoded by mtho:MOTHE_c13140 or soo:FBF35_08065.
- Isopentenyldiphosphate + DMAPP -> PPi + H+ + Geranyldiphosphate in the cytosol. (2E,6E)-farnesyl diphosphate synthetase (EC 2.5.1.1), encoded by soo:FBF35_04605.
- Isopentenyldiphosphate + Geranyldiphosphate -> (2Z,6E)-Farnesyl diphosphate + PPi + H+ in the cytosol. Z-farnesyl diphosphate synthase (EC 2.5.1.68), encoded by soo:FBF35_08085.
- Isopentenyldiphosphate + Geranyldiphosphate -> PPi + H+ + Farnesyldiphosphate in the cytosol. (2E,6E)-farnesyl diphosphate synthase (EC 2.5.1.10), encoded by soo:FBF35_04605.
- Farnesyldiphosphate + 4 Isopentenyldiphosphate -> all-trans-Heptaprenyl diphosphate + 4 PPi + 4 H+ in the cytosol. Heppp Synthase (EC 2.5.1.30), encoded by soo:FBF35_02050.
- Isopentenyldiphosphate + Farnesyldiphosphate -> Geranylgeranyl diphosphate + PPi + H+ in the cytosol. Trans,Trans-Farnesyl-Diphosphate:Isopentenyl-Diphosphate Farnesyltranstransferase (EC 2.5.1.29), encoded by soo:FBF35_04605.
- NADPH + H+ + 1-Hydroxy-2-methyl-2-butenyl 4-diphosphate -> H2O + NADP + Isopentenyldiphosphate in the cytosol. (E)-4-hydroxy-3-methylbut-2-en-1-yl diphosphate reductase (EC 1.17.1.2), encoded by mtho:MOTHE_c13140 or soo:FBF35_08065.
- trans,trans,cis-Geranylgeranyl diphosphate + 7 Isopentenyldiphosphate -> 7 PPi + 7 H+ + Bactoprenyl diphosphate in the cytosol. Di-Trans,Poly-Cis-Decaprenyl-Diphosphate:Isopentenyl-Diphosphate (EC 2.5.1.31), encoded by soo:FBF35_03530.